A KEGG organism pathway
Organism: Rhinopithecus roxellana (golden snub-nosed monkey) (Eukaryotes > Animals > Mammals > Primates)
Derived from the reference map by orthology, which does not show that the pathway is active here.

[Interactions and regulation (reference wiring, genes placed by orthology)]
* F7 activates Coagulation factor VIIa.
* C3 activates Complement C3(H2O).
* The complex of Complement C3(H2O) + CFD activates Complement C3(H2O)/Complement factor Bb.
* Complement C3(H2O)/Complement factor Bb activates C3.
* C3 activates Complement component 3b.
* SERPINC1/SERPINA5 inhibits Coagulation factor IXa.
* The complex of Coagulation factor IXa + Coagulation factor VIIIa activates F10.
* F10 activates Coagulation factor Xa.
* The complex of VWF + F8 activates Coagulation factor VIIIa.
* SERPINC1/SERPING1 inhibits Coagulation factor XIa, Coagulation factor XIIa and Plasma kallikrein.
* Coagulation factor XIIa activates F11 and KLKB1.
* F11 activates Coagulation factor XIa.
* Coagulation factor XIa activates F9.
* F9 activates Coagulation factor IXa.
* KLKB1 activates Plasma kallikrein.
* Plasma kallikrein activates F12, KNG1 and PLG.
* F12 activates Coagulation factor XIIa.
* KNG1 activates Bradykinin.
* Bradykinin activates BDKRB2.
* PLG activates Plasmin.
* Plasmin activates C3 and C5.
* C3 activates C3a anaphylatoxin.
* C3a anaphylatoxin activates C3AR1.
* C5 activates Complement component 5b and C5a anaphylatoxin.
* C5a anaphylatoxin activates C5AR1.
* SERPING1 inhibits C1QA group (C1QA, C1QB, C1QC, C1S, 104681686 [C1R], 104664861 [C1S]) and the complex of MBL2/104662258 [MBL]/104662271 [MBL] + MASP1/MASP2.
* C1QA group activates C4A/104678146 [C4] and C2.
* C4A/104678146 [C4] activates Complement component 4b/Complement component 2a.
* Complement component 4b/Complement component 2a activates C3.
* C2 activates Complement component 4b/Complement component 2a.
* The complex of MBL2/104662258 [MBL]/104662271 [MBL] + MASP1/MASP2 activates C4A/104678146 [C4] and C2.
* CFD activates the complex of Complement C3(H2O) + CFB.
* TFPI inhibits Coagulation factor VIIa and Coagulation factor Xa.
* The complex of F3 + Coagulation factor VIIa activates F10.
* The complex of Coagulation factor Xa + Coagulation factor Va activates F2.
* F2 activates Thrombin.
* Thrombin activates FGA/FGB/FGG, F13A1/F13B, F2R, F2RL2/F2RL3, CPB2, C3 and C5.
* F13A1/F13B activates Coagulation factor XIIIa.
* CPB2 inhibits Plasmin.
* FGA/FGB/FGG activates Fibrin.
* F5 activates Coagulation factor Va.
* SERPINA5 inhibits APC.
* APC inhibits SERPINE1 group (SERPINE1, SERPINB2, SERPINA5, SERPINE2).
* APC activates F2R.
* SERPINE1 group inhibits PLAT and PLAU.
* PLAU activates PLG and PLAUR.
* PLAT activates PLG.
* The complex of Complement component 3b + CFD activates Complement component 3b/Complement factor Bb.
* Complement component 3b/Complement factor Bb activates C3.
* CFD activates the complex of Complement component 3b + CFB.
* SERPINC1/SERPINA5 inhibits Coagulation factor Xa.
* The complex of Thrombin + THBD + PROCR activates PROC.
* PROC activates APC.
* The complex of APC + PROS1 inhibits Coagulation factor Va and Coagulation factor VIIIa.
* A2M inhibits PLAU.
* SERPINA1/SERPING1 inhibits PLAU.
* The complex of C4BPA group (C4BPA, C4BPB, CD46, 104664197 [C4BPA]) + CFI activates Complement component 4b.
* Complement component 4b/Complement component 2a/Complement component 3b activates C5.
* Complement component 3b/Complement factor Bb activates C5.
* The complex of CFI + CR1L/CD46/104664179 [CR1] activates Complement component 3b.
* Complement component 3b activates VSIG4 and CR1L/104664179 [CR1].
* SERPINC1 group (SERPINC1, SERPINA5, SERPIND1, SERPINE2) inhibits Thrombin.
* A2M inhibits Thrombin.
* A2M inhibits Plasmin.
* SERPINF2 group (SERPINF2, SERPINA1, SERPINE2, SERPING1) inhibits Plasmin.
* CD59 inhibits Complement component 5b.
* The complex of CFI + CR1L/104664179 [CR1] activates Complement iC3b.
* Complement iC3b activates VSIG4, CR1L/104664179 [CR1], CR2, ITGAM/ITGB2 and ITGB2/104661579 [ITGAX].
* Complement component 3d activates CR2.
* CLU inhibits Complement component 5b.
* VTN inhibits the complex of C6 group (C6, C7, C8A, C8B, C8G, C9) + Complement component 5b.

[Genes]
* MASP1 (104653539): mannan-binding lectin serine protease 1 isoform X1 [K03992; EC 3.4.21.-]
* F2RL2 (104653744): proteinase-activated receptor 3 isoform X2 [K04235]
* F8 (104653749): coagulation factor VIII isoform X1 [K03899]
* MASP2 (104654364): mannan-binding lectin serine protease 2 isoform X3 [K03993; EC 3.4.21.104]
* BDKRB2 (104654481): B2 bradykinin receptor isoform X1 [K03916]
* F2R (104655485): proteinase-activated receptor 1 [K03914]
* CFHR4 (104655708): complement factor H-related protein 4 [K23816]
* CFHR2 (104655709): complement factor H-related protein 2 [K23815]
* C5 (104655862): complement C5 isoform X1 [K03994]
* SERPINE2 (104656433): glia-derived nexin isoform X2 [K16643]
* FGG (104657125): fibrinogen gamma chain isoform X1 [K03905]
* FGA (104657126): fibrinogen alpha chain [K03903]
* FGB (104657127): fibrinogen beta chain [K03904]
* PROS1 (104657489): vitamin K-dependent protein S [K03908]
* CPB2 (104658149): carboxypeptidase B2 isoform X1 [K01300; EC 3.4.17.20]
* CD59 (104658342): CD59 glycoprotein [K04008]
* F13B (104658409): coagulation factor XIII B chain [K03906]
* CFHR5 (104658410): complement factor H-related protein 5 [K23817]
* C4A (104659391): complement C4-A [K03989]
* F10 (104659907): coagulation factor X [K01314; EC 3.4.21.6]
* F7 (104659908): coagulation factor VII isoform X1 [K01320; EC 3.4.21.21]
* ITGB2 (104659958): integrin beta-2 [K06464]
* F5 (104660557): coagulation factor V [K03902]
* F2RL3 (104660989): proteinase-activated receptor 4 isoform X1 [K04236]
* VSIG4 (104661526): V-set and immunoglobulin domain-containing protein 4 isoform X1 [K19822]
* ITGAM (104661578): integrin alpha-M isoform X1 [K06461]
* 104661579: integrin alpha-X isoform X1 [K06462]
* 104662258: mannose-binding protein A-like isoform X1 [K03991]
* 104662271: LOW QUALITY PROTEIN: mannose-binding protein A-like [K03991]
* PROC (104662428): vitamin K-dependent protein C isoform X1 [K01344; EC 3.4.21.69]
* C1QA (104663224): complement C1q subcomponent subunit A [K03986]
* C1QC (104663226): complement C1q subcomponent subunit C isoform X1 [K03988]
* C1QB (104663227): complement C1q subcomponent subunit B isoform X1 [K03987]
* CD46 (104664177): membrane cofactor protein isoform X1 [K04007]
* CR2 (104664178): complement receptor type 2 isoform X1 [K04012]
* 104664179: complement receptor type 1 isoform X1 [K04011]
* CR1L (104664181): complement component receptor 1-like protein isoform X2 [K04011]
* CD55 (104664183): complement decay-accelerating factor isoform X2 [K04006]
* C4BPA (104664184): C4b-binding protein alpha chain isoform X2 [K04002]
* C4BPB (104664185): C4b-binding protein beta chain isoform X1 [K04003]
* 104664197: complement component 4 binding protein alpha [K04002]
* C8A (104664272): complement component C8 alpha chain [K03997]
* C8B (104664293): complement component C8 beta chain [K03998]
* 104664861: complement C1s subcomponent-like [K01331; EC 3.4.21.42]
* C3 (104665361): complement C3 [K03990]
* SERPINC1 (104665522): antithrombin-III [K03911]
* C9 (104665748): complement component C9 [K04000]
* THBD (104666929): thrombomodulin [K03907]
* TFPI (104667750): tissue factor pathway inhibitor isoform X1 [K03909]
* PLAT (104668281): tissue-type plasminogen activator [K01343; EC 3.4.21.68]
* F2 (104668398): prothrombin isoform X1 [K01313; EC 3.4.21.5]
* F13A1 (104668593): coagulation factor XIII A chain [K03917; EC 2.3.2.13]
* VTN (104669368): vitronectin [K06251]
* PLAUR (104669465): urokinase plasminogen activator surface receptor isoform X1 [K03985]
* C8G (104669647): complement component C8 gamma chain isoform X1 [K03999]
* PLAU (104669975): urokinase-type plasminogen activator isoform X1 [K01348; EC 3.4.21.73]
* PLG (104670000): plasminogen [K01315; EC 3.4.21.7]
* SERPINF2 (104670321): alpha-2-antiplasmin isoform X2 [K03983]
* CFD (104671463): complement factor D isoform X1 [K01334; EC 3.4.21.46]
* A2M (104672837): alpha-2-macroglobulin isoform X1 [K03910]
* C3AR1 (104672855): C3a anaphylatoxin chemotactic receptor [K04009]
* C5AR1 (104673388): C5a anaphylatoxin chemotactic receptor 1 [K04010]
* KLKB1 (104673817): plasma kallikrein isoform X1 [K01324; EC 3.4.21.34]
* F11 (104673818): coagulation factor XI isoform X1 [K01323; EC 3.4.21.27]
* CLU (104673944): LOW QUALITY PROTEIN: clusterin [K17252]
* MBL2 (104676722): mannose-binding protein C [K03991]
* C6 (104676863): complement component C6 [K03995]
* C7 (104676891): complement component C7 isoform X2 [K03996]
* SERPIND1 (104676907): heparin cofactor 2 [K03912]
* SERPING1 (104677690): plasma protease C1 inhibitor [K04001]
* CFB (104678121): complement factor B [K01335; EC 3.4.21.47]
* C2 (104678122): complement C2 isoform X1 [K01332; EC 3.4.21.43]
* 104678146: complement C4-B [K03989]
* SERPINA1 (104679071): alpha-1-antitrypsin [K03984]
* SERPINA5 (104679077): plasma serine protease inhibitor [K03913]
* F3 (104679529): tissue factor isoform X1 [K03901]
* C1S (104680080): complement C1s subcomponent [K01331; EC 3.4.21.42]
* VWF (104680130): LOW QUALITY PROTEIN: von Willebrand factor [K03900]
* F12 (104680459): coagulation factor XII [K01328; EC 3.4.21.38]
* PROCR (104680523): endothelial protein C receptor [K06557]
* SERPINE1 (104681183): plasminogen activator inhibitor 1 [K03982]
* 104681686: complement C1r subcomponent isoform X1 [K01330; EC 3.4.21.41]
* F9 (104682195): coagulation factor IX [K01321; EC 3.4.21.22]
* SERPINB2 (104682237): plasminogen activator inhibitor 2 [K19821]
* CFI (104682415): complement factor I isoform X2 [K01333; EC 3.4.21.45]
* KNG1 (104682884): kininogen-1 [K03898]
* 115899643: complement factor H-related protein 1/2/3 [K23815]

[Compounds on the reference map, across all species]
Fibrin; Bradykinin; Plasmin; Thrombin; Coagulation factor Xa; Plasma kallikrein; C3a anaphylatoxin; Coagulation factor IXa; Coagulation factor XIa; Coagulation factor VIIa; Coagulation factor XIIa; Coagulation factor Va; Coagulation factor VIIIa; C5a anaphylatoxin; Complement component 2a; Complement component 2b; Complement component 3b; Complement component 3f; Complement iC3b; Complement component 3dg; Complement component 3c; Complement component 3d; Complement C3(H2O); Complement factor Bb; Complement component 4a; Complement component 4b; Complement component 4c; Complement component 4d; Complement component 5b; Coagulation factor XIIIa; APC

The pathway described above: Complement and coagulation cascades - Rhinopithecus roxellana (golden snub-nosed monkey)
KEGG pathway rro04610
Class: Organismal Systems > Immune system

The complement system is a proteolytic cascade in blood plasma and a mediator of innate immunity, a nonspecific defense mechanism against pathogens. There are three pathways of complement activation: the classical pathway, the lectin pathway, and the alternative pathway. All of these pathways generate a crucial enzymatic activity that, in turn, generates the effector molecules of complement. The main consequences of complement activation are the opsonization of pathogens, the recruitment of inflammatory and immunocompetent cells, and the direct killing of pathogens. Blood coagulation is another series of proenzyme-to-serine protease conversions, culminating the formation of thrombin, the enzyme responsible for the conversion of soluble fibrinogen to the insoluble fibrin clot. Protease-activated receptors, such as those activated by thrombin, are members of G protein-coupled receptors and function as a mediator of innate immunity. The kallikrein-kinin system is an endogenous metabolic cascade, triggering of which results in the release of vasoactive kinins (bradykinin-related peptides). Kinin peptides are implicated in many physiological and pathological processes including the regulation of blood pressure and sodium homeostasis, inflammatory processes, and the cardioprotective effects of preconditioning.

[Related pathways]
* Platelet activation; B cell receptor signaling pathway; Inflammatory mediator regulation of TRP channels
